Cd24
Organism: Mus musculus (translated from human by orthology)
Modification: phosphorylation
Evidence: text mining, prediction, high-throughput screens or automatic expansion of pathway diagrams; not curated as such by hand; the effect may be indirect
Protein name: Signal transducer CD24

Proteins and sites reported downstream:
1. Src: Tyr418 [Sparser; PMID 22760497]; Tyr424 [Sparser; PMID 22760497]
2. Stat3: Tyr704 [REACH, RLIMS-P, Sparser; PMID 27521216]; Tyr705 [REACH, RLIMS-P, Sparser; PMID 27521216]